7,8-dihydroneopterin triphosphate biosynthesis in Geodermatophilus tzadiensis

Class: Cofactor biosynthesis. Proteins placed by automatic annotation (unreviewed entries).

Sub-pathway: 7,8-dihydroneopterin triphosphate from GTP
Step 1 of 1: GTP cyclohydrolase I (EC 3.5.4.16). Genes: folE (LY71_11750, A0A2T0TC08), folE (LY71_114102, A0A2T0TPK2)
  GTP + H2O = 7,8-dihydroneopterin 3'-triphosphate + formate + H(+) [RHEA:17473]
